A KEGG organism pathway
Organism: Pseudoalteromonas issachenkonii (Prokaryotes > Bacteria > other Gammaproteobacteria > Pseudoalteromonas)
Derived from the reference map by orthology, which does not show that the pathway is active here.
Only part of this genome's gene assignments is listed here.

## Reaction sequence 1
1) alpha-D-Glucose => alpha-D-Glucose 6-phosphate. ATP + alpha-D-Glucose <=> ADP + alpha-D-Glucose 6-phosphate (R01786, EC 2.7.1.2). Catalysed by glucokinase: PI2015_1349.
2) alpha-D-Glucose 6-phosphate <=> D-Fructose 6-phosphate (R13199, EC 5.3.1.9). Catalysed by glucose-6-phosphate isomerase: PI2015_1825.
3) D-Fructose 6-phosphate => D-Fructose 1,6-bisphosphate. ATP + D-Fructose 6-phosphate <=> ADP + D-Fructose 1,6-bisphosphate (R00756, EC 2.7.1.11). Catalysed by 6-phosphofructokinase 1: PI2015_1485.
4) D-Fructose 1,6-bisphosphate <=> Glycerone phosphate + D-Glyceraldehyde 3-phosphate (R01068, EC 4.1.2.13). Catalysed by fructose-bisphosphate aldolase, class II: PI2015_1882, PI2015_2410.
5) Glycerone phosphate <=> D-Glyceraldehyde 3-phosphate. D-Glyceraldehyde 3-phosphate <=> Glycerone phosphate (R01015, EC 5.3.1.1). Catalysed by triosephosphate isomerase (TIM): PI2015_2114.
6) D-Glyceraldehyde 3-phosphate <=> 3-Phospho-D-glyceroyl phosphate. D-Glyceraldehyde 3-phosphate + Orthophosphate + NAD+ <=> 3-Phospho-D-glyceroyl phosphate + NADH + H+ (R01061, EC 1.2.1.12). Catalysed by glyceraldehyde 3-phosphate dehydrogenase (phosphorylating): PI2015_1115, PI2015_1353.
7) 3-Phospho-D-glyceroyl phosphate <=> 3-Phospho-D-glycerate. ATP + 3-Phospho-D-glycerate <=> ADP + 3-Phospho-D-glyceroyl phosphate (R01512, EC 2.7.2.3). Catalysed by phosphoglycerate kinase: PI2015_2411.
8) 3-Phospho-D-glycerate <=> 2-Phospho-D-glycerate. 2-Phospho-D-glycerate <=> 3-Phospho-D-glycerate (R01518, EC 5.4.2.11). Catalysed by 2,3-bisphosphoglycerate-dependent phosphoglycerate mutase: PI2015_2120.
9) 2-Phospho-D-glycerate <=> Phosphoenolpyruvate. 2-Phospho-D-glycerate <=> Phosphoenolpyruvate + H2O (R00658, EC 4.2.1.11). Catalysed by enolase 1/2/3: PI2015_2263.
10) Phosphoenolpyruvate => Pyruvate. ATP + Pyruvate <=> ADP + Phosphoenolpyruvate (R00200, EC 2.7.1.40). Catalysed by pyruvate kinase: PI2015_1400.

## Further reactions
* D-Fructose 1,6-bisphosphate => D-Fructose 6-phosphate. D-Fructose 1,6-bisphosphate + H2O <=> D-Fructose 6-phosphate + Orthophosphate (R00762, EC 3.1.3.11). Catalysed by fructose-1,6-bisphosphatase I: PI2015_0370, PI2015_1881.
* Enzyme N6-(dihydrolipoyl)lysine <=> Enzyme N6-(lipoyl)lysine. Enzyme N6-(dihydrolipoyl)lysine + NAD+ <=> Enzyme N6-(lipoyl)lysine + NADH + H+ (R07618, EC 1.8.1.4). Catalysed by dihydrolipoyl dehydrogenase: PI2015_2243, PI2015_2640.
* beta-D-Glucose => beta-D-Glucose 6-phosphate. ATP + beta-D-Glucose <=> ADP + beta-D-Glucose 6-phosphate (R01600, EC 2.7.1.2). Catalysed by glucokinase: PI2015_1349.
* alpha-D-Glucose 6-phosphate <=> beta-D-Glucose 6-phosphate (R02739, EC 5.3.1.9). Catalysed by glucose-6-phosphate isomerase: PI2015_1825.
* alpha-D-Glucose 6-phosphate <=> beta-D-Fructose 6-phosphate (R02740, EC 5.3.1.9). Catalysed by glucose-6-phosphate isomerase: PI2015_1825.
* Pyruvate <=> Phosphoenolpyruvate. ATP + Pyruvate + H2O <=> AMP + Phosphoenolpyruvate + Orthophosphate (R00199, EC 2.7.9.2). Catalysed by pyruvate, water dikinase: PI2015_3645.
* Ethanol <=> Acetaldehyde. Ethanol + NAD+ <=> Acetaldehyde + NADH + H+ (R00754, EC 1.1.1.1). Catalysed by S-(hydroxymethyl)glutathione dehydrogenase / alcohol dehydrogenase: PI2015_1379.
* D-Glucose 1-phosphate <=> alpha-D-Glucose 6-phosphate (R00959, EC 5.4.2.2). Catalysed by phosphoglucomutase: PI2015_1553.
* D-Glucose => alpha-D-Glucose 6-phosphate. Protein N(pi)-phospho-L-histidine + D-Glucose <=> Protein histidine + alpha-D-Glucose 6-phosphate (R02738, EC 2.7.1.199). Catalysed by sugar PTS system EIIA component: PI2015_1316.
* Salicin => Salicin 6-phosphate. Protein N(pi)-phospho-L-histidine + Salicin <=> Protein histidine + Salicin 6-phosphate (R04394, EC 2.7.1.-). Catalysed by sugar PTS system EIIA component: PI2015_1316.
* Arbutin => Arbutin 6-phosphate. Protein N(pi)-phospho-L-histidine + Arbutin <=> Protein histidine + Arbutin 6-phosphate (R05132, EC 2.7.1.-). Catalysed by sugar PTS system EIIA component: PI2015_1316.

The pathway described above: Glycolysis / Gluconeogenesis - Pseudoalteromonas issachenkonii
KEGG pathway pia00010
Class: Metabolism > Carbohydrate metabolism

## Modules complete in this genome
* Glycolysis, core module involving three-carbon compounds (M00002)
* Gluconeogenesis, oxaloacetate => fructose-6P (M00003)
* Glycolysis (Embden-Meyerhof pathway), glucose => pyruvate (M00001)
